Pathway: Homologous recombination - Mycoplasmopsis cynos
KEGG pathway mcy03440
Organism: Mycoplasmopsis cynos (Prokaryotes > Bacteria > Mycoplasmatota > Mycoplasmopsis)
The steps and any description are KEGG's general ones. This genome's genes are matched to them by orthology.
Class: Genetic Information Processing > Replication and repair

Homologous recombination (HR) is essential for the accurate repair of DNA double-strand breaks (DSBs), potentially lethal lesions. HR takes place in the late S-G2 phase of the cell cycle and involves the generation of a single-stranded region of DNA, followed by strand invasion, formation of a Holliday junction, DNA synthesis using the intact strand as a template, branch migration and resolution. It is investigated that RecA/Rad51 family proteins play a central role. The breast cancer susceptibility protein Brca2 and the RecQ helicase BLM (Bloom syndrome mutated) are tumor suppressors that maintain genome integrity, at least in part, through HR.

## Genes
MCYN0692 (MCYN_0692): Single-stranded DNA-binding protein [K03111]
MCYN0797 (MCYN_0797): Putative uncharacterized protein [K03584]
MCYN0833 (MCYN_0833): Putative recombination protein [K06187]
MCYN0042 (MCYN_0042): Protein RecA [K03553]
MCYN0335 (MCYN_0335): Holliday junction ATP-dependent DNA helicase ruvA [K03550]
MCYN0336 (MCYN_0336): Holliday junction ATP-dependent DNA helicase RuvB [K03551; EC 5.6.2.4]
MCYN0883 (MCYN_0883): Exodeoxyribonuclease V, alpha subunit [K03581; EC 3.1.11.5]
MCYN0485 (MCYN_0485): DNA polymerase III alpha subunit [K02337; EC 2.7.7.7]
MCYN0039 (MCYN_0039): DNA polymerase III polC-type [K03763; EC 2.7.7.7]
MCYN0002 (MCYN_0002): DNA polymerase III, beta subunit [K02338; EC 2.7.7.7]
MCYN0835 (MCYN_0835): DNA polymerase III subunits gamma and tau [K02343; EC 2.7.7.7]
MCYN0328 (MCYN_0328): DNA polymerase III, delta subunit [K02340; EC 2.7.7.7]
MCYN0831 (MCYN_0831): DNA polymerase III subunit [K02341; EC 2.7.7.7]
